One subsystem of 244292.6 (emmamglass/ProbioticsAndWomensHealth), a genome-scale metabolic model of Mycobacterium nebraskense: 46 reactions and 67 genes.
The model file names no subsystems; reactions are grouped by the subsystem or pathway that their identifiers have in BiGG, VMH, KEGG or MetaCyc, so a group may be only a fragment of its pathway.
Gene identifiers with a prefix, such as afd:Alfi_1752, appear to be sequence matches in KEGG and can belong to other species.

reaction | equation | compartment | EC | gene rule | PMID
3-Hydroxypropionate:Nadp+ Oxidoreductase | NADP + Hydracrylic acid <=> NADPH + 3-Oxopropanoate + H+ | cytosol | 1.1.1.-, 1.1.1.298 | afd:Alfi_1752 or spdr:G6053_09930 or theu:HPC62_14555 or ade:Adeh_1070 or bot:CIT37_28095 or gba:J421_2815 or strr:EKD16_13755 | -
R09983 | H2O + H+ + (2Z)-3-aminoprop-2-enoate <=> NH3 + 3-Oxopropanoate | cytosol | 3.5.1.- | span:AWL63_12470 | -
Cytidine-5'-Monophosphate Phosphoribohydrolase | CMP + H2O <=> Cytosine + alpha-D-Ribose 5-phosphate | cytosol | 3.2.2.10 | ege:EM595_2836 | -
Cytosine aminohydrolase | H2O + H+ + Cytosine => NH3 + Uracil | cytosol | 3.5.4.1 | sfa:Sfla_2548 | -
Uracil,Fmnh2:Oxygen Oxidoreductase (Uracil Hydroxylating, Ring-Opening) | Uracil + O2 + FMNH2 => (2Z)-3-(carbamoylamino)prop-2-eneperoxoic acid + FMN | cytosol | 1.14.99.46 | nog:GKE62_04895 or pdx:Psed_6730 or xyk:GT347_11520 or tap:GZ22_02440 or psea:WY02_01035 or avi:Avi_7126 | -
(Z)-3-ureidoacrylate-peracid amidohydrolase | H2O + (2Z)-3-(carbamoylamino)prop-2-eneperoxoic acid <=> (2Z)-3-aminoprop-2-eneperoxoic acid + H+ + Carbamate | cytosol | 3.5.1.-, 3.5.1.110 | mhas:MHAS_03078 or cai:Caci_8742 or mit:OCO_03210 | -
deoxyuridine:orthophosphate 2-deoxy-D-ribosyltransferase | Phosphate + Deoxyuridine <=> Uracil + deoxyribose-1-phosphate | cytosol | 2.4.2.1, 2.4.2.23, 2.4.2.3 | mpa:MAP_3429 or mmal:CKJ54_19880 | -
UMP diphosphorylase | Uracil + PRPP => PPi + H+ + UMP | cytosol | 2.4.2.9 | mit:OCO_32420 or mxe:MYXE_37800 | -
Ump Kinase | UMP + ATP + H+ <=> ADP + UDP | cytosol | 2.7.4.14, 2.7.4.22, 2.7.4.4 | mmal:CKJ54_16840 or mpa:MAP_1414 | -
Rxnqt-4150 | H2O + UMP => Phosphate + Uridine | cytosol | 3.1.3.5 | bana:BARAN1_0251 | -
Cytidine Deaminase | Cytidine + H2O + H+ <=> Uridine + NH3 | cytosol | 3.5.4.5 | mmi:MMAR_1204 or dau:Daud_2046 | -
Thymidine:Phosphate Deoxy-Alpha-D-Ribosyltransferase | Phosphate + Thymidine <=> deoxyribose-1-phosphate + Thymine | cytosol | 2.4.2.2, 2.4.2.4 | mmal:CKJ54_19880 | -
5-Methylcytosine aminohydrolase | 5-Methylcytosine + H2O + H+ <=> Thymine + NH3 | cytosol | 3.5.4.1 | sfa:Sfla_2548 | -
ATP:UDP phosphotransferase | ATP + UDP <=> UTP + ADP | cytosol | 2.7.4.6 | mav:MAV_1727 | -
CTP aminohydrolase | H2O + CTP + H+ <=> NH3 + UTP | cytosol | 3.5.4.13 | mhad:B586_00675 | -
CTP synthase | H2O + ATP + L-Glutamine + UTP => ADP + Phosphate + L-Glutamate + CTP + 2 H+ | cytosol | 6.3.4.2 | hhm:BN341_18130 or myo:OEM_28370 | -
ATP:CDP phosphotransferase | CDP + ATP <=> ADP + CTP | cytosol | 2.7.4.6 | mav:MAV_1727 | -
Utp:Ammonia Ligase (Adp-Forming) | ATP + NH3 + UTP => ADP + Phosphate + CTP + 2 H+ | cytosol | 6.3.4.2 | hhm:BN341_18130 or myo:OEM_28370 | -
Atp:2'-Deoxy-5-Hydroxymethylcytidine-5'-Diphosphate Phosphotransferase | 2'-Deoxy-5-hydroxymethylcytidine-5'-diphosphate + ATP <=> 2'-Deoxy-5-hydroxymethylcytidine-5'-triphosphate + ADP | cytosol | 2.7.4.6 | mav:MAV_1727 | -
5'-Nucleotidase (Dcmp) | dCMP + H2O => Phosphate + Deoxycytidine | cytosol | 3.1.3.-, 3.1.3.5 | bana:BARAN1_0251 | -
Deoxycytidine aminohydrolase | Deoxycytidine + H2O + H+ <=> Deoxyuridine + NH3 | cytosol | 3.5.4.14, 3.5.4.5 | mmi:MMAR_1204 or dau:Daud_2046 | -
Cytidine-5'-Monophosphate Phosphohydrolase | H2O + CMP => Phosphate + Cytidine | cytosol | 3.1.3.5, 3.1.3.91 | bana:BARAN1_0251 | -
CARBPSYN-RXN | H2O + 2 ATP + L-Glutamine + H2CO3 => Carbamoylphosphate + 2 ADP + Phosphate + L-Glutamate + 2 H+ | cytosol | 6.3.5.5 | fsy:FsymDg_3316 or mit:OCO_32370 or mmm:W7S_16210 or haxi:HAALTHF_04080n | -
ASPCARBTRANS-RXN | L-Aspartate + Carbamoylphosphate => N-Carbamoyl-L-aspartate + Phosphate + H+ | cytosol | 2.1.3.2 | mchi:AN480_16995 | -
Dihydroorotase | H+ + N-Carbamoyl-L-aspartate <=> H2O + S-Dihydroorotate | cytosol | 3.5.2.3 | mav:MAV_3392 or hezz:EO776_11155 | -
(S)-dihydroorotate:quinone oxidoreductase | S-Dihydroorotate + Chinone <=> Orotate + Quinol | cytosol | 1.3.5.2 | mfj:MFLOJ_02000 | -
OPRT | Orotidylic acid + PPi + H+ <=> Orotate + PRPP | cytosol | 2.4.2.10 | mav:MAV_4790 | -
Ureidoacrylate Amidohydrolase | (2Z)-3-(carbamoylamino)prop-2-enoate + H2O => (2Z)-3-aminoprop-2-enoate + H+ + Carbamate | cytosol | 3.5.1.110 | mhas:MHAS_03078 or cai:Caci_8742 or mit:OCO_03210 | -
ODCase | H+ + Orotidylic acid => CO2 + UMP | cytosol | 4.1.1.23 | mit:OCO_32360 | -
P1,P4-Bis(5'-Uridyl)-Tetraphosphate Uridylohydrolase | UppppU + H2O => UTP + H+ + UMP | cytosol | 3.6.1.17 | bih:BIP78_1315 | -
Cytidylate Kinase | ATP + CMP + H+ <=> ADP + CDP | cytosol | 2.7.4.14, 2.7.4.25 | mpa:MAP_1414 | -
2'-Deoxycytidine diphosphate:oxidized-thioredoxin 2'-oxidoreductase | CDP + trdrd <=> H2O + dCDP + trdox | cytosol | 1.17.4.1 | mavi:RC58_03400 or pzi:CWO85_01355 or mkr:MKOR_38700 or myo:OEM_48670 or mnv:MNVI_30630 or mchi:AN480_04045 or nno:NONO_c67650 or mcx:BN42_20309 | -
Dcdp Phosphotransferase | dCDP + ATP <=> dCTP + ADP | cytosol | 2.7.4.6 | mav:MAV_1727 | -
Dctp Deaminase | H2O + H+ + dCTP <=> NH3 + dUTP | cytosol | 3.5.4.13 | mhad:B586_00675 | -
Dudp Phosphotransferase | dUDP + ATP <=> dUTP + ADP | cytosol | 2.7.4.6 | mav:MAV_1727 | -
Dutp Pyrophosphatase | H2O + dUTP => PPi + 2 H+ + dUMP | cytosol | 3.6.1.19, 3.6.1.23 | mir:OCQ_13900 or gct:GC56T3_0826 or mmal:CKJ54_05175 or mit:OCO_34190 | -
5'-Nucleotidase (Dump) | dUMP + H2O => Phosphate + Deoxyuridine | cytosol | 3.1.3.5 | bana:BARAN1_0251 | -
5,10-Methylenetetrahydrofolate:dUMP C-methyltransferase | 5-10-Methylenetetrahydrofolate + dUMP => dTMP + Dihydrofolate | cytosol | 2.1.1.45 | mmal:CKJ54_16290 | -
5'-nucleotidase (dTMP) | dTMP + H2O => Thymidine + Phosphate | cytosol | 3.1.3.35, 3.1.3.5 | bana:BARAN1_0251 | -
5,10-Methylenetetrahydrofolate,Nadph:Dump C-Methyltransferase | 5-10-Methylenetetrahydrofolate + dUMP + FADH2 <=> FAD + Tetrahydrofolate + dTMP | cytosol | 2.1.1.148 | mtu:Rv2754c | -
Thymidylate Kinase | ATP + H+ + dTMP <=> ADP + dTDP | cytosol | 2.7.4.12, 2.7.4.13, 2.7.4.9 | mpa:MAP_3361c or ace:Acel_1971 | -
Dtdp Phosphotransferase | dTDP + ATP <=> TTP + ADP | cytosol | 2.7.4.6 | mav:MAV_1727 | -
ATP:dUMP phosphotransferase | ATP + H+ + dUMP <=> ADP + dUDP | cytosol | 2.7.4.4, 2.7.4.9 | mpa:MAP_3361c or ace:Acel_1971 | -
2'-Deoxyuridine 5'-diphosphate:oxidized-thioredoxin | UDP + trdrd <=> H2O + dUDP + trdox | cytosol | 1.17.4.1 | mavi:RC58_03400 or pzi:CWO85_01355 or mkr:MKOR_38700 or myo:OEM_48670 or mnv:MNVI_30630 or mchi:AN480_04045 or nno:NONO_c67650 or mcx:BN42_20309 | -
Thioredoxin Reductase (Nadph) | trdox + NADPH + H+ <=> trdrd + NADP | cytosol | 1.6.4.5, 1.8.1.9 | mter:4434518_02166 or tmar:MARIT_0467 or mmal:CKJ54_20475 or mhad:B586_16720 or mpa:MAP_4339 or scb:SCAB_84661 or mid:MIP_04677 or plp:Ple7327_1903 | -
Cytidylate Kinase | ATP + H+ + dCMP <=> ADP + dCDP | cytosol | 2.7.4.14, 2.7.4.25 | mpa:MAP_1414 | -

Subsystem: Pyrimidine metabolism